Menaquinone biosynthesis in Natrarchaeobaculum aegyptiacum JWNM-HA 15

Genome GCF_002156705.1 (Euryarchaeota); 7 of 12 orthologous groups present.

- MenF, Isochorismate synthase (COG1169; EC 5.4.4.2): B1756_RS18610 (WP_086889910.1, 477 aa)
  chorismate = isochorismate
- MenD, 2-succinyl-5-enolpyruvyl-6-hydroxy-3-cyclohexene-1-carboxylate synthase (COG1165; EC 2.2.1.9): B1756_RS18605 (WP_086889909.1, 600 aa)
  isochorismate + 2-oxoglutarate + H(+) = 5-enolpyruvoyl-6-hydroxy-2-succinyl-cyclohex-3-ene-1-carboxylate + CO2
- MenH, 2-succinyl-6-hydroxy-2,4-cyclohexadiene-1-carboxylate synthase (COG0596; EC 4.2.99.20): B1756_RS00975 (WP_086886846.1, 284 aa), B1756_RS01880 (WP_086887014.1, 275 aa), B1756_RS01940 (WP_086887024.1, 359 aa), B1756_RS03910 (WP_086887367.1, 270 aa), B1756_RS04485 (WP_086887471.1, 262 aa), B1756_RS05025 (WP_086887558.1, 301 aa), B1756_RS07120 (WP_086887911.1, 262 aa), B1756_RS07975 (WP_086888062.1, 287 aa), B1756_RS08195 (WP_086888100.1, 257 aa), B1756_RS08495 (WP_086888153.1, 302 aa), B1756_RS11300 (WP_086888631.1, 263 aa), B1756_RS11950 (WP_086888743.1, 264 aa), B1756_RS14670 (WP_086889216.1, 354 aa), B1756_RS15060 (WP_086889289.1, 321 aa)
  5-enolpyruvoyl-6-hydroxy-2-succinyl-cyclohex-3-ene-1-carboxylate = (1R,6R)-6-hydroxy-2-succinyl-cyclohexa-2,4-diene-1-carboxylate + pyruvate
- MenE/FadK, O-succinylbenzoic acid-CoA ligase (COG0318; EC 6.2.1.26): B1756_RS00010 (WP_086886684.1, 471 aa), B1756_RS02350 (WP_086887095.1, 553 aa), B1756_RS07135 (WP_086887914.1, 532 aa), B1756_RS08200 (WP_086888101.1, 430 aa), B1756_RS10080 (WP_086888418.1, 538 aa), B1756_RS10085 (WP_086888419.1, 537 aa), B1756_RS11320 (WP_086888635.1, 522 aa), B1756_RS11345 (WP_086888640.1, 533 aa), B1756_RS12795 (WP_086888889.1, 517 aa), B1756_RS12870 (WP_086888904.1, 541 aa), B1756_RS13450 (WP_086889008.1, 550 aa), B1756_RS14105 (WP_086889119.1, 560 aa), B1756_RS15940 (WP_086889448.1, 514 aa), B1756_RS16195 (WP_086889494.1, 521 aa), B1756_RS17490 (WP_086889711.1, 588 aa), B1756_RS18555 (WP_086889899.1, 531 aa)
  2-succinylbenzoate + ATP + CoA = 2-succinylbenzoyl-CoA + AMP + diphosphate
- MenB, 1,4-dihydroxy-2-naphthoyl-CoA synthase (COG0447; EC 4.1.3.36): B1756_RS18595 (WP_086889907.1, 297 aa)
  2-succinylbenzoyl-CoA + H(+) = 1,4-dihydroxy-2-naphthoyl-CoA + H2O
- FadM, 1,4-dihydroxy-2-naphthoyl-CoA hydrolase (COG0824; EC 3.1.2.28): B1756_RS03430 (WP_086890026.1, 136 aa), B1756_RS05040 (WP_086887561.1, 163 aa), B1756_RS10505 (WP_086888493.1, 279 aa), B1756_RS12950 (WP_086888918.1, 133 aa)
  1,4-dihydroxy-2-naphthoyl-CoA + H2O = 1,4-dihydroxy-2-naphthoate + CoA + H(+)
- MenA, 1,4-dihydroxy-2-naphthoate polyprenyltransferase (COG1575; EC 2.5.1.74): B1756_RS03035 (WP_086887217.1, 291 aa), B1756_RS15945 (WP_086889449.1, 294 aa), B1756_RS18565 (WP_086889901.1, 315 aa)
  an all-trans-polyprenyl diphosphate + 1,4-dihydroxy-2-naphthoate + H(+) = a 2-demethylmenaquinol + CO2 + diphosphate
Not found in this genome: MenC (COG1441), MqnA (COG1427), Add (COG1816), MtnN (COG0775), MqnD (COG2107)
